Chondroitin sulfate degradation in Rattus norvegicus
Subsystem of Rat-GEM, a genome-scale metabolic model of Rattus norvegicus, version 2.1.0. It holds 44 reactions and 16 genes.

1. chondroitin sulfate A (GalNAc4S-GlcA) proteoglycan hydrolysis (MAR07501)
   chondroitin sulfate A (GalNAc4S-GlcA) proteoglycan + H2O => [protein]-L-serine + chondroitin sulfate A (GalNAc4S-GlcA), free chain  (lysosome)

2. arylsulfatase B (chondroitin sulfate A (GalNAc4S-GlcA), free chain) (MAR07502), EC 3.1.6.12
   chondroitin sulfate A (GalNAc4S-GlcA), free chain + H2O => chondroitin sulfate A (GalNAc4S-GlcA), degradation product 1 + H+ + sulfate  (lysosome)
   Genes: Arsb

3. beta-N-acetylhexosaminidase (chondroitin sulfate A) (MAR07504), EC 3.2.1.52
   chondroitin sulfate A (GalNAc4S-GlcA), degradation product 1 + H2O => chondroitin sulfate A (GalNAc4S-GlcA), degradation product 2 + N-acetylgalactosamine  (lysosome)
   Genes: Hexb or Hexd or Hexa

4. beta-glucuronidase (chondroitin sulfate A) (MAR07505), EC 3.2.1.31
   chondroitin sulfate A (GalNAc4S-GlcA), degradation product 2 + H2O => chondroitin sulfate A (GalNAc4S-GlcA), degradation product 3 + glucuronate  (lysosome)
   Genes: Kl or Gusb

5. arylsulfatase B (chondroitin sulfate A (GalNAc4S-GlcA), degradation product 3) (MAR07506), EC 3.1.6.12
   chondroitin sulfate A (GalNAc4S-GlcA), degradation product 3 + H2O => chondroitin sulfate A (GalNAc4S-GlcA), degradation product 4 + H+ + sulfate  (lysosome)
   Genes: Arsb

6. hyaluronoglucosaminidase (chondroitin sulfate A) (MAR07507), EC 3.2.1.35, 3.2.1.52
   chondroitin sulfate A (GalNAc4S-GlcA), degradation product 4 + H2O => chondroitin sulfate A (GalNAc4S-GlcA), degradation product 5 + N-acetylgalactosamine  (lysosome)
   Genes: Hexb or Hyal2 or Hyal4 or Hyal5 or Hyal1 or Hexd or Hyal3 or Hexa

7. chondroitin sulfate A (GalNAc4S-GlcA), degradation product 5 hydrolysis (MAR07508)
   chondroitin sulfate A (GalNAc4S-GlcA), degradation product 5 + 4 H2O => D-xylose + 2 galactose + glucuronate + H+ + sulfate  (lysosome)

8. hyaluronoglucosaminidase (chondroitin sulfate A (GalNAc4S-GlcA), free chain) (MAR07503), EC 3.2.1.35, 3.2.1.52
   chondroitin sulfate A (GalNAc4S-GlcA), free chain + 2 H2O => chondroitin sulfate A (GalNAc4S-GlcA), degradation product 2 + H+ + N-acetylgalactosamine + sulfate  (lysosome)
   Genes: Hexb or Hyal2 or Hyal4 or Hyal1 or Hexd or Hyal3 or Hexa

9. chondroitin sulfate B - dermatan... hydrolysis (MAR07513)
   chondroitin sulfate B - dermatan sulfate (IdoA2S-GalNAc4S) proteoglycan + H2O => [protein]-L-serine + chondroitin sulfate B - dermatan sulfate (IdoA2S-GalNAc4S), free chain  (lysosome)

10. arylsulfatase B (MAR07514), EC 3.1.6.12
   chondroitin sulfate B - dermatan sulfate (IdoA2S-GalNAc4S), free chain + H2O => chondroitin sulfate B - dermatan sulfate (IdoA2S-GalNAc4S), degradation product 1 + H+ + sulfate  (lysosome)
   Genes: Arsb

11. beta-N-acetylhexosaminidase (MAR07516), EC 3.2.1.52
   chondroitin sulfate B - dermatan sulfate (IdoA2S-GalNAc4S), degradation product 1 + H2O => chondroitin sulfate B - dermatan sulfate (IdoA2S-GalNAc4S), degradation product 2 + N-acetylgalactosamine  (lysosome)
   Genes: Hexb or Hexd or Hexa

12. iduronate 2-sulfatase (MAR07517), EC 3.1.6.13
   chondroitin sulfate B - dermatan sulfate (IdoA2S-GalNAc4S), degradation product 2 + H2O => chondroitin sulfate B - dermatan sulfate (IdoA2S-GalNAc4S), degradation product 3 + H+ + sulfate  (lysosome)
   Genes: Ids

13. alpha-L-iduronidase (MAR07518), EC 3.2.1.76
   chondroitin sulfate B - dermatan sulfate (IdoA2S-GalNAc4S), degradation product 3 + H2O => chondroitin sulfate A (GalNAc4S-GlcA), degradation product 3 + L-iduronic acid  (lysosome)
   Genes: Idua

14. hyaluronoglucosaminidase (MAR07515), EC 3.2.1.35, 3.2.1.52
   chondroitin sulfate B - dermatan sulfate (IdoA2S-GalNAc4S), free chain + 2 H2O => chondroitin sulfate B - dermatan sulfate (IdoA2S-GalNAc4S), degradation product 2 + H+ + N-acetylgalactosamine + sulfate  (lysosome)
   Genes: Hexb or Hyal2 or Hyal4 or Hyal5 or Hyal1 or Hexd or Hyal3 or Hexa

15. chondroitin sulfate C (GalNAc6S-GlcA) proteoglycan hydrolysis (MAR07525)
   chondroitin sulfate C (GalNAc6S-GlcA) proteoglycan + H2O => [protein]-L-serine + chondroitin sulfate C (GalNAc6S-GlcA), free chain  (lysosome)

16. N-acetylgalactosamine-6-sulfatase (chondroitin sulfate C) (MAR07526), EC 3.1.6.4, 3.2.1.18, 3.2.1.23, 3.4.16.5
   chondroitin sulfate C (GalNAc6S-GlcA), free chain + H2O => chondroitin sulfate C (GalNAc6S-GlcA), degradation product 1 + H+ + sulfate  (lysosome)
   Genes: Ctsa and Galns and Glb1

17. beta-N-acetylhexosaminidase (chondroitin sulfate C) (MAR07528), EC 3.2.1.52
   chondroitin sulfate C (GalNAc6S-GlcA), degradation product 1 + H2O => chondroitin sulfate C (GalNAc6S-GlcA), degradation product 2 + N-acetylgalactosamine  (lysosome)
   Genes: Hexb or Hexd or Hexa

18. beta-glucuronidase (chondroitin sulfate C) (MAR07529), EC 3.2.1.31
   chondroitin sulfate C (GalNAc6S-GlcA), degradation product 2 + H2O => chondroitin sulfate C (GalNAc6S-GlcA), degradation product 3 + glucuronate  (lysosome)
   Genes: Kl or Gusb

19. N-acetylgalactosamine-6-sulfatase (chondroitin sulfate C...) (MAR07530), EC 3.1.6.4, 3.2.1.18, 3.2.1.23, 3.4.16.5
   chondroitin sulfate C (GalNAc6S-GlcA), degradation product 3 + H2O => chondroitin sulfate C (GalNAc6S-GlcA), degradation product 4 + H+ + sulfate  (lysosome)
   Genes: Ctsa and Galns and Glb1

20. beta-N-acetylhexosaminidase (chondroitin sulfate C) (MAR07532), EC 3.2.1.52
   chondroitin sulfate C (GalNAc6S-GlcA), degradation product 4 + H2O => chondroitin sulfate C (GalNAc6S-GlcA), degradation product 5 + N-acetylgalactosamine  (lysosome)
   Genes: Hexb or Hexd or Hexa

21. chondroitin sulfate C (GalNAc6S-GlcA), degradation product 5 hydrolysis (MAR07533)
   chondroitin sulfate C (GalNAc6S-GlcA), degradation product 5 + 4 H2O => D-xylose + 2 galactose + glucuronate + H+ + sulfate  (lysosome)

22. beta-N-acetylhexosaminidase (chondroitin sulfate C) (MAR07531), EC 3.2.1.52
   chondroitin sulfate C (GalNAc6S-GlcA), degradation product 3 + 2 H2O => chondroitin sulfate C (GalNAc6S-GlcA), degradation product 5 + H+ + N-acetylgalactosamine + sulfate  (lysosome)
   Genes: Hexb or Hexd or Hexa

23. beta-N-acetylhexosaminidase (chondroitin sulfate C (GalNAc6S-GlcA), free chain) (MAR07527), EC 3.2.1.52
   chondroitin sulfate C (GalNAc6S-GlcA), free chain + 2 H2O => chondroitin sulfate C (GalNAc6S-GlcA), degradation product 2 + H+ + N-acetylgalactosamine + sulfate  (lysosome)
   Genes: Hexb or Hexd or Hexa

24. chondroitin sulfate D (GlcNAc6S-GlcA2S) proteoglycan hydrolysis (MAR07541)
   chondroitin sulfate D (GlcNAc6S-GlcA2S) proteoglycan + H2O => [protein]-L-serine + chondroitin sulfate D (GlcNAc6S-GlcA2S), free chain  (lysosome)

25. N-acetylgalactosamine-6-sulfatase (chondroitin sulfate D) (MAR07542), EC 3.1.6.4, 3.2.1.18, 3.2.1.23, 3.4.16.5
   chondroitin sulfate D (GlcNAc6S-GlcA2S), free chain + H2O => chondroitin sulfate D (GlcNAc6S-GlcA2S), degradation product 1 + H+ + sulfate  (lysosome)
   Genes: Ctsa and Galns and Glb1

26. beta-N-acetylhexosaminidase (chondroitin sulfate D...) (MAR07544), EC 3.2.1.52
   chondroitin sulfate D (GlcNAc6S-GlcA2S), degradation product 1 + H2O => chondroitin sulfate D (GlcNAc6S-GlcA2S), degradation product 2 + N-acetylgalactosamine  (lysosome)
   Genes: Hexb or Hexd or Hexa

27. chondroitin sulfate D (GlcNAc6S-GlcA2S), degradation product 2 hydrolysis (MAR07545)
   chondroitin sulfate D (GlcNAc6S-GlcA2S), degradation product 2 + H2O => chondroitin sulfate D (GlcNAc6S-GlcA2S), degradation product 3 + H+ + sulfate  (lysosome)

28. beta-glucuronidase (chondroitin sulfate D) (MAR07546), EC 3.2.1.31
   chondroitin sulfate D (GlcNAc6S-GlcA2S), degradation product 3 + H2O => chondroitin sulfate D (GlcNAc6S-GlcA2S), degradation product 4 + glucuronate  (lysosome)
   Genes: Kl or Gusb

29. N-acetylgalactosamine-6-sulfatase (chondroitin sulfate D...) (MAR07547), EC 3.1.6.4, 3.2.1.18, 3.2.1.23, 3.4.16.5
   chondroitin sulfate D (GlcNAc6S-GlcA2S), degradation product 4 + H2O => chondroitin sulfate D (GlcNAc6S-GlcA2S), degradation product 5 + H+ + sulfate  (lysosome)
   Genes: Ctsa and Galns and Glb1

30. beta-N-acetylhexosaminidase (chondroitin sulfate D...) (MAR07549), EC 3.2.1.52
   chondroitin sulfate D (GlcNAc6S-GlcA2S), degradation product 5 + H2O => chondroitin sulfate D (GlcNAc6S-GlcA2S), degradation product 6 + N-acetylgalactosamine  (lysosome)
   Genes: Hexb or Hexd or Hexa

31. chondroitin sulfate D (GlcNAc6S-GlcA2S), degradation product 6 hydrolysis (MAR07550)
   chondroitin sulfate D (GlcNAc6S-GlcA2S), degradation product 6 + H2O => chondroitin sulfate C (GalNAc6S-GlcA), degradation product 5 + H+ + sulfate  (lysosome)

32. beta-N-acetylhexosaminidase (chondroitin sulfate D...) (MAR07548), EC 3.2.1.52
   chondroitin sulfate D (GlcNAc6S-GlcA2S), degradation product 4 + 2 H2O => chondroitin sulfate D (GlcNAc6S-GlcA2S), degradation product 6 + H+ + N-acetylgalactosamine + sulfate  (lysosome)
   Genes: Hexb or Hexd or Hexa

33. beta-N-acetylhexosaminidase (chondroitin sulfate D) (MAR07543), EC 3.2.1.52
   chondroitin sulfate D (GlcNAc6S-GlcA2S), free chain + 2 H2O => chondroitin sulfate D (GlcNAc6S-GlcA2S), degradation product 2 + H+ + N-acetylgalactosamine + sulfate  (lysosome)
   Genes: Hexb or Hexd or Hexa

34. chondroitin sulfate E (GalNAc4,6diS-GlcA) proteoglycan hydrolysis (MAR07557)
   chondroitin sulfate E (GalNAc4,6diS-GlcA) proteoglycan + H2O => [protein]-L-serine + chondroitin sulfate E (GalNAc4,6diS-GlcA), free chain  (lysosome)

35. arylsulfatase B (chondroitin sulfate E (GalNAc4,6diS-GlcA), free chain) (MAR07558), EC 3.1.6.12
   chondroitin sulfate E (GalNAc4,6diS-GlcA), free chain + H2O => chondroitin sulfate E (GalNAc4,6diS-GlcA), degradation product 1 + H+ + sulfate  (lysosome)
   Genes: Arsb

36. N-acetylgalactosamine-6-sulfatase (chondroitin sulfate E...) (MAR07560), EC 3.1.6.4, 3.2.1.18, 3.2.1.23, 3.4.16.5
   chondroitin sulfate E (GalNAc4,6diS-GlcA), degradation product 1 + H2O => chondroitin sulfate E (GalNAc4,6diS-GlcA), degradation product 2 + H+ + sulfate  (lysosome)
   Genes: Ctsa and Galns and Glb1

37. beta-N-acetylhexosaminidase (chondroitin sulfate E...) (MAR07561), EC 3.2.1.52
   chondroitin sulfate E (GalNAc4,6diS-GlcA), degradation product 2 + H2O => chondroitin sulfate E (GalNAc4,6diS-GlcA), degradation product 3 + N-acetylgalactosamine  (lysosome)
   Genes: Hexb or Hexd or Hexa

38. beta-glucuronidase (chondroitin sulfate E) (MAR07562), EC 3.2.1.31
   chondroitin sulfate E (GalNAc4,6diS-GlcA), degradation product 3 + H2O => chondroitin sulfate E (GalNAc4,6diS-GlcA), degradation product 4 + glucuronate  (lysosome)
   Genes: Kl or Gusb

39. beta-N-acetylhexosaminidase (chondroitin sulfate E...) (MAR07563), EC 3.2.1.52
   chondroitin sulfate E (GalNAc4,6diS-GlcA), degradation product 4 + 3 H2O => chondroitin sulfate E (GalNAc4,6diS-GlcA), degradation product 7 + 2 H+ + N-acetylgalactosamine + 2 sulfate  (lysosome)
   Genes: Hexb or Hexd or Hexa

40. chondroitin sulfate E (GalNAc4,6diS-GlcA), degradation product 7 hydrolysis (MAR07567)
   chondroitin sulfate E (GalNAc4,6diS-GlcA), degradation product 7 + 5 H2O => D-xylose + 2 galactose + glucuronate + 2 H+ + 2 sulfate  (lysosome)

41. arylsulfatase B (chondroitin sulfate E) (MAR07564), EC 3.1.6.12
   chondroitin sulfate E (GalNAc4,6diS-GlcA), degradation product 4 + H2O => chondroitin sulfate E (GalNAc4,6diS-GlcA), degradation product 5 + H+ + sulfate  (lysosome)
   Genes: Arsb

42. carboxypeptidase C (chondroitin sulfate E) (MAR07565), EC 3.4.16.5, 3.2.1.35, 3.1.6.4, 3.2.1.23
   chondroitin sulfate E (GalNAc4,6diS-GlcA), degradation product 5 + H2O => chondroitin sulfate E (GalNAc4,6diS-GlcA), degradation product 6 + H+ + sulfate  (lysosome)
   Genes: Ctsa or Hyal2 or Hyal4 or Hyal5 or Hyal1 or Galns or Glb1 or Hyal3

43. beta-N-acetylhexosaminidase (chondroitin sulfate E...) (MAR07566), EC 3.2.1.52
   chondroitin sulfate E (GalNAc4,6diS-GlcA), degradation product 6 + H2O => chondroitin sulfate E (GalNAc4,6diS-GlcA), degradation product 7 + N-acetylgalactosamine  (lysosome)
   Genes: Hexb or Hexd or Hexa

44. hyaluronoglucosaminidase (chondroitin sulfate E (GalNAc4,6diS-GlcA), free chain) (MAR07559), EC 3.2.1.35, 3.2.1.52
   chondroitin sulfate E (GalNAc4,6diS-GlcA), free chain + 3 H2O => chondroitin sulfate E (GalNAc4,6diS-GlcA), degradation product 3 + 2 H+ + N-acetylgalactosamine + 2 sulfate  (lysosome)
   Genes: Hexb or Hyal2 or Hyal4 or Hyal5 or Hyal1 or Hexd or Hyal3 or Hexa